A KEGG organism pathway
Organism: Tessaracoccus lacteus (Prokaryotes > Bacteria > Actinomycetota > Tessaracoccus)
Derived from the reference map by orthology, which does not show that the pathway is active here.
Only part of this genome's gene assignments is listed here.

Genes
  dnaK (QH948_12385): molecular chaperone DnaK [K04043]
  groL (QH948_10365): chaperonin GroEL [K04077; EC 5.6.1.7]
  groL (QH948_11705): chaperonin GroEL [K04077; EC 5.6.1.7]

The pathway described above: Integrated stress response (ISR) signaling pathway - Tessaracoccus lacteus
KEGG pathway tls04156
Class: Cellular Processes > Cell growth and death
